A KEGG organism pathway
Organism: Deinococcus metallilatus (Prokaryotes > Bacteria > Deinococcota > Deinococcus)
Derived from the reference map by orthology, which does not show that the pathway is active here.

## Reaction sequence 1 (genes listed for only part of it)
1) Malonyl-[acyl-carrier protein] => Malonyl-[acp] methyl ester. Reaction R09543. No gene is listed for this step.
2) Malonyl-[acp] methyl ester => 3-Ketoglutaryl-[acp] methyl ester. Malonyl-[acp] methyl ester + Malonyl-[acyl-carrier protein] <=> 3-Ketoglutaryl-[acp] methyl ester + CO2 + Acyl-carrier protein (R10115, EC 2.3.1.179). Catalysed by 3-oxoacyl-[acyl-carrier-protein] synthase II: fabF (E5F05_08875).
3) 3-Ketoglutaryl-[acp] methyl ester => 3-Hydroxyglutaryl-[acp] methyl ester. 3-Ketoglutaryl-[acp] methyl ester + NADPH + H+ <=> 3-Hydroxyglutaryl-[acp] methyl ester + NADP+ (R10116, EC 1.1.1.100). Catalysed by 3-oxoacyl-[acyl-carrier protein] reductase: E5F05_00715, E5F05_08600, fabG (E5F05_08865), tmpR (E5F05_20440).
4) 3-Hydroxyglutaryl-[acp] methyl ester => Enoylglutaryl-[acp] methyl ester. 3-Hydroxyglutaryl-[acp] methyl ester <=> Enoylglutaryl-[acp] methyl ester + H2O (R10117, EC 4.2.1.59). Catalysed by 3-hydroxyacyl-[acyl-carrier-protein] dehydratase: fabZ (E5F05_14015).
5) Enoylglutaryl-[acp] methyl ester => Glutaryl-[acp] methyl ester. Enoylglutaryl-[acp] methyl ester + NADPH + H+ <=> Glutaryl-[acp] methyl ester + NADP+ (R10118, EC 1.3.1.10). Catalysed by enoyl-[acyl-carrier protein] reductase I: E5F05_19810.
6) Glutaryl-[acp] methyl ester => 3-Ketopimeloyl-[acp] methyl ester. Glutaryl-[acp] methyl ester + Malonyl-[acyl-carrier protein] <=> 3-Ketopimeloyl-[acp] methyl ester + CO2 + Acyl-carrier protein (R10119, EC 2.3.1.179). Catalysed by 3-oxoacyl-[acyl-carrier-protein] synthase II: fabF.
7) 3-Ketopimeloyl-[acp] methyl ester => 3-Hydroxypimeloyl-[acp] methyl ester. 3-Ketopimeloyl-[acp] methyl ester + NADPH + H+ <=> 3-Hydroxypimeloyl-[acp] methyl ester + NADP+ (R10120, EC 1.1.1.100). Catalysed by 3-oxoacyl-[acyl-carrier protein] reductase: E5F05_00715, E5F05_08600, fabG, tmpR.
8) 3-Hydroxypimeloyl-[acp] methyl ester => Enoylpimeloyl-[acp] methyl ester. 3-Hydroxypimeloyl-[acp] methyl ester <=> Enoylpimeloyl-[acp] methyl ester + H2O (R10121, EC 4.2.1.59). Catalysed by 3-hydroxyacyl-[acyl-carrier-protein] dehydratase: fabZ.
9) Enoylpimeloyl-[acp] methyl ester => Pimeloyl-[acyl-carrier protein] methyl ester. Enoylpimeloyl-[acp] methyl ester + NADPH + H+ <=> Pimeloyl-[acyl-carrier protein] methyl ester + NADP+ (R10122, EC 1.3.1.10). Catalysed by enoyl-[acyl-carrier protein] reductase I: E5F05_19810.
10) Pimeloyl-[acyl-carrier protein] methyl ester => Pimeloyl-[acyl-carrier protein]. Reaction R09725. No gene is listed for this step.

## Further reactions
- Biotin => Biotinyl-5'-AMP. ATP + Biotin <=> Diphosphate + Biotinyl-5'-AMP (R01074, EC 6.3.4.15). Catalysed by BirA family transcriptional regulator, biotin operon repressor / biotin---[acetyl-CoA-carboxylase] ligase: E5F05_19130.
- Biotinyl-5'-AMP => Holo-[carboxylase]. Biotinyl-5'-AMP + Apo-[carboxylase] <=> AMP + Holo-[carboxylase] (R05145, EC 6.3.4.15). Catalysed by BirA family transcriptional regulator, biotin operon repressor / biotin---[acetyl-CoA-carboxylase] ligase: E5F05_19130.

Name of this pathway: Biotin metabolism - Deinococcus metallilatus
KEGG pathway dmb00780
Class: Metabolism > Metabolism of cofactors and vitamins

Biotin (vitamin H or vitamin B7) is the essential cofactor of biotin-dependent carboxylases, such as pyruvate carboxylase and acetyl-CoA carboxylase. Mammals cannot synthesize biotin, while in bacteria, fungi, and plants it is synthesized from pimelate thioester through different pathways. In E. coli and many organisms, pimelate thioester is derived from malonyl-ACP. The pathway starts with the methylation to malonyl-ACP methyl ester, followed by the fatty acid chain elongation cycle to form pimeloyl-ACP methyl ester, which is then demethylated to form pimeloyl-ACP. Pimeloyl-ACP is converted to biotin through the final four steps in the biotin bicyclic ring assembly, which are conserved among biotin-producing organisms. In B. subtilis, biotin is derived from pimeloyl-ACP formed by oxidative cleavage of long-chain acyl-ACPs. Some bacteria synthesize biotin from pimeloyl-CoA derived from pimelate. Biotin is covalently attached to biotin-dependent carboxylase by biotin protein ligase, also known as holocarboxylase synthase in mammals, to form an active holocarboxylase. After degradation of the biotinylated carboxylase into biocytin, it is further degraded by biotinidase to release free biotin, which is recycled in holocarboxylase synthesis. Biotin is catabolized by beta-oxidation of the valeric acid side chain or oxidation of sulfur in the heterocyclic ring.
